Pathway: Base excision repair - Arcanobacterium buesumense
KEGG pathway arca03410
Organism: Arcanobacterium buesumense (Prokaryotes > Bacteria > Actinomycetota > Arcanobacterium)
Projected from a reference pathway through KEGG orthologs, so not all of it need apply to this organism.
Class: Genetic Information Processing > Replication and repair

Genes:
- nth (HC352_08490): endonuclease III [K10773; EC 3.2.2.-, 4.2.99.18]
- HC352_08055: uracil-DNA glycosylase [K03648; EC 3.2.2.27]
- HC352_01315: A/G-specific adenine glycosylase [K03575; EC 3.2.2.31]
- xth (HC352_00890): exodeoxyribonuclease III [K01142; EC 3.1.11.2]
- HC352_06575: exodeoxyribonuclease III [K01142; EC 3.1.11.2]
- HC352_02140: DNA ligase (NAD(+)) LigA [K01972; EC 6.5.1.2]
